Glycerophospholipid metabolism in Clostridium porci

Class: Membrane lipid metabolism. Proteins placed by automatic annotation (unreviewed entries).

Member: glycerol-3-phosphate dehydrogenase [NAD(P)(+)] (EC 1.1.1.94); glycerol-3-phosphate dehydrogenase (NAD(+)) (EC 1.1.1.8). Genes: gpsA (FYJ39_01580, A0A7X2TBW8)
  sn-glycerol 3-phosphate + NAD(+) = dihydroxyacetone phosphate + NADH + H(+) [RHEA:11092]
  sn-glycerol 3-phosphate + NADP(+) = dihydroxyacetone phosphate + NADPH + H(+) [RHEA:11096]
